Lipid A biosynthesis in Amniculibacterium G2-70

Genome GCF_014353055.1 (Bacteroidota); 9 of 9 orthologous groups present.

- LpxA, Acyl-[acyl carrier protein]--UDP-N-acetylglucosamine O-acyltransferase (COG1043; EC 2.3.1.129): H9Q20_RS08945 (WP_124641172.1, 262 aa)
  a (3R)-hydroxyacyl-[ACP] + UDP-N-acetyl-alpha-D-glucosamine = a UDP-3-O-[(3R)-3-hydroxyacyl]-N-acetyl-alpha-D-glucosamine + holo-[ACP]
- LpxC, UDP-3-O-acyl-N-acetylglucosamine deacetylase (COG0774; EC 3.5.1.108): H9Q20_RS08940 (WP_124641170.1, 464 aa)
  a UDP-3-O-[(3R)-3-hydroxyacyl]-N-acetyl-alpha-D-glucosamine + H2O = a UDP-3-O-[(3R)-3-hydroxyacyl]-alpha-D-glucosamine + acetate
- LpxD, UDP-3-O-[3-hydroxymyristoyl] glucosamine N-acyltransferase (COG1044; EC 2.3.1.191): H9Q20_RS08935 (WP_187477535.1, 344 aa), H9Q20_RS08955 (WP_124641176.1, 300 aa)
  a UDP-3-O-[(3R)-3-hydroxyacyl]-alpha-D-glucosamine + a (3R)-hydroxyacyl-[ACP] = a UDP-2-N,3-O-bis[(3R)-3-hydroxyacyl]-alpha-D-glucosamine + holo-[ACP] + H(+)
- LpxB, Lipid A disaccharide synthetase (COG0763; EC 2.4.1.182): H9Q20_RS07945 (WP_187477452.1, 370 aa)
  a lipid X + a UDP-2-N,3-O-bis[(3R)-3-hydroxyacyl]-alpha-D-glucosamine = a lipid A disaccharide + UDP + H(+)
- LpxK, Tetraacyldisaccharide-1-P 4'-kinase (Lipid A 4'-kinase) (COG1663; EC 2.7.1.130): H9Q20_RS07925 (WP_187477449.1, 341 aa)
  a lipid A disaccharide + ATP = a lipid IVA + ADP + H(+)
- KdsA, 3-deoxy-D-manno-octulosonic acid (KDO) 8-phosphate synthase (COG2877; EC 2.5.1.55): H9Q20_RS02005 (WP_187478168.1, 269 aa)
  D-arabinose 5-phosphate + phosphoenolpyruvate + H2O = 3-deoxy-alpha-D-manno-2-octulosonate-8-phosphate + phosphate
- KdsB, CMP-2-keto-3-deoxyoctulosonic acid synthetase (COG1212; EC 2.7.7.38): H9Q20_RS00035 (WP_187478008.1, 243 aa)
  3-deoxy-alpha-D-manno-oct-2-ulosonate + CTP = CMP-3-deoxy-beta-D-manno-octulosonate + diphosphate
- KdtA, 3-deoxy-D-manno-octulosonic-acid transferase (COG1519; EC 2.4.99.12;EC 2.4.99.13): H9Q20_RS04935 (WP_187478587.1, 409 aa)
  a lipid IVA + CMP-3-deoxy-beta-D-manno-octulosonate = an alpha-Kdo-(2->6)-lipid IVA + CMP + H(+); an alpha-Kdo-(2->6)-lipid IVA + CMP-3-deoxy-beta-D-manno-octulosonate = an alpha-Kdo-(2->4)-alpha-Kdo-(2->6)-lipid IVA + CMP + H(+)
- LpxP, Palmitoleoyl-ACP: Kdo2-lipid-IV acyltransferase (COG1560; EC 2.3.1.242): H9Q20_RS02215 (WP_164472027.1, 293 aa)
  (9Z)-hexadecenoyl-[ACP] + alpha-Kdo-(2->4)-alpha-Kdo-(2->6)-lipid IVA (E. coli) = (9Z)-hexadecenoyl-(Kdo)2-lipid IVA (E. coli) + holo-[ACP]
